Organism: Cuniculiplasma divulgatum. Proteins placed by automatic annotation (unreviewed entries).

Other members. Genes: CPM_0172 (A0A1N5SFC5)

Pathway: fatty acid beta-oxidation (lipid metabolism) in Cuniculiplasma divulgatum.
